Organism: Nocardia aurantia. Proteins placed by automatic annotation (unreviewed entries).

Sub-pathway: (S)-ureidoglycolate from allantoate (aminidohydrolase route)
Step 1 of 1: allantoicase (EC 3.5.3.4). Genes: alc (NRB56_63740, A0A7K0DYK4)
  allantoate + H2O = (S)-ureidoglycolate + urea [RHEA:11016]

Pathway: (S)-allantoin degradation (nitrogen metabolism) in Nocardia aurantia.
